Sulfate activation for sulfonation

Organism: Cyanidioschyzon merolae
Source: Plant Reactome R-CME-1119529; GO: 3'-phosphoadenosine 5'-phosphosulfate biosynthetic process (GO:0050428)

Inferred computationally, by protein orthology, from the curated rice pathway; names of forms and residue numbers follow that pathway's proteins.

Parent pathway: Inorganic nutrients metabolism

Steps:

(1) sulfate+ATP->diphosphate+adenosine 5'-phosphosulfate
Reaction: ATP + SO4(2-) → APS + diphosphate
Compartment: plastid stroma
Catalysed by: CYME_CMS096C, sulfate adenylyltransferase (ATP) activity (EC 2.7.7.4)
Where:
  SO4(2-) = sulfate
  APS = 5'-adenylyl sulfate(2-)

Genes (1): CYME_CMS096C